16bestgem Chordaria linearis: adenosine nucleotides degradation I
Organism: Chordaria linearis
7 reactions and 22 genes.

1. AMP aminohydrolase
   H2O + H+ + AMP -> IMP + ammonium  (cytosol)
   Genes: C_linearis_contig82_16031_1

2. IMP:NAD+ oxidoreductase
   NAD+ + IMP + H2O <-> XMP + NADH + H+  (cytosol)
   Genes: (C_linearis_contig20_5081_1) or (C_linearis_contig144_3012_1) or (C_linearis_contig20_5081_1 and C_linearis_contig144_3012_1) or (C_linearis_contig56_12612_1) or (C_linearis_contig61_13456_1)

3. Xanthosine 5'-phosphate phosphohydrolase
   XMP + H2O -> xanthosine + phosphate  (cytosol)
   Genes: (C_linearis_contig19_4578_1) or (C_linearis_contig11_1213_1) or (C_linearis_contig15_3262_1) or (C_linearis_contig13_2396_1) or (C_linearis_contig100_686_1) or (C_linearis_contig7_14396_1) or (C_linearis_contig103_855_1) or (C_linearis_contig6_13190_1) or (C_linearis_contig15_3178_1 and C_linearis_contig27_6821_1) or (C_linearis_contig14_2739_1)

4. purine nucleosidase
   xanthosine + H2O -> D-ribofuranose + xanthine  (cytosol)
   Genes: (C_linearis_contig1_252_1) or (C_linearis_contig8_15836_1) or (C_linearis_contig15_3285_1)

5. xanthine:NAD+ oxidoreductase
   xanthine + NAD+ + H2O <-> urate + NADH + H+  (cytosol)
   Genes: (C_linearis_contig94_16951_1) or (C_linearis_contig94_16956_1) or (C_linearis_contig23_5790_1)

6. Inosine 5'-monophosphate phosphohydrolase
   IMP + H2O -> inosine + phosphate  (cytosol)
   Genes: (C_linearis_contig13_2396_1) or (C_linearis_contig19_4578_1) or (C_linearis_contig11_1213_1) or (C_linearis_contig100_686_1) or (C_linearis_contig15_3178_1 and C_linearis_contig27_6821_1) or (C_linearis_contig7_14396_1) or (C_linearis_contig15_3262_1) or (C_linearis_contig14_2739_1) or (C_linearis_contig103_855_1) or (C_linearis_contig6_13190_1)

7. Xanthine:NAD+ oxidoreductase
   hypoxanthine + NAD+ + H2O -> xanthine + NADH + H+  (cytosol)
   Genes: (C_linearis_contig94_16951_1) or (C_linearis_contig94_16956_1) or (C_linearis_contig23_5790_1)

Genes: C_linearis_contig82_16031_1, C_linearis_contig20_5081_1, C_linearis_contig144_3012_1, C_linearis_contig56_12612_1, C_linearis_contig61_13456_1, C_linearis_contig13_2396_1, C_linearis_contig19_4578_1, C_linearis_contig11_1213_1, C_linearis_contig100_686_1, C_linearis_contig15_3178_1, C_linearis_contig27_6821_1, C_linearis_contig7_14396_1, C_linearis_contig15_3262_1, C_linearis_contig14_2739_1, C_linearis_contig103_855_1, C_linearis_contig6_13190_1, C_linearis_contig94_16951_1, C_linearis_contig94_16956_1, C_linearis_contig23_5790_1, C_linearis_contig1_252_1, C_linearis_contig8_15836_1, C_linearis_contig15_3285_1